glysoja_040556 targets
Glycine soja, PlantRegMap

Method: promoter motif matches that lie in conserved elements or pass the FunTFBS conservation filter

Targets with a functional binding site (FunTFBS) (4):
glysoja_026263, glysoja_020839, glysoja_046328, glysoja_035363

Targets with a motif in a conserved element (38):
glysoja_013116, glysoja_038211, glysoja_039373, glysoja_032318, glysoja_013117, glysoja_045192, glysoja_038484, glysoja_004414, glysoja_002644, glysoja_041526, glysoja_035243, glysoja_013101, glysoja_010289, glysoja_040732, glysoja_028672, glysoja_009119, glysoja_011237, glysoja_023905, glysoja_032558, glysoja_038612, glysoja_006071, glysoja_030762, glysoja_041695, glysoja_033952, glysoja_006779,
glysoja_028939, glysoja_017367, glysoja_010947, glysoja_042948, glysoja_010970, glysoja_000806, glysoja_004929, glysoja_041479, glysoja_047005, glysoja_024433, glysoja_024936, glysoja_035218, glysoja_049183
